Glutathione metabolism in Turicibacter sanguinis ERR1022367
Subsystem of AGORA2 Turicibacter sanguinis ERR1022367, a genome-scale metabolic model of Turicibacter sanguinis ERR1022367, version 2.01. It holds 3 reactions and 5 genes.

- L-cysteinylglycine + H2O -> L-cysteine + Glycine in the cytosol. Alanyl Aminopeptidase (Cys-Gly) (EC 3.4.11.1, 3.4.11.2, 3.4.11.23, 3.4.13.-, 3.4.13.18), encoded by (ERR1022367.contigs.RAST.CDS.1488 or ERR1022367.contigs.RAST.CDS.795) or ERR1022367.contigs.RAST.CDS.1308 or ERR1022367.contigs.RAST.CDS.1400.
- ATP + L-cysteine + L-glutamate -> ADP + gamma-L-Glutamyl-L-cysteine + H+ + phosphate in the cytosol. Gamma-Glutamylcysteine Synthetase (EC 6.3.2.2), encoded by ERR1022367.contigs.RAST.CDS.978.
- ATP + gamma-L-Glutamyl-L-cysteine + Glycine -> ADP + Reduced glutathione + H+ + phosphate in the cytosol. Glutathione Synthetase (EC 6.3.2.3), encoded by ERR1022367.contigs.RAST.CDS.978.

Genes: ERR1022367.contigs.RAST.CDS.1488, ERR1022367.contigs.RAST.CDS.795, ERR1022367.contigs.RAST.CDS.1308, ERR1022367.contigs.RAST.CDS.1400, ERR1022367.contigs.RAST.CDS.978